# Aminoacyl-tRNA biosynthesis - Aliiroseovarius crassostreae
KEGG pathway acro00970
Organism: Aliiroseovarius crassostreae (Prokaryotes > Bacteria > Alphaproteobacteria > Aliiroseovarius)
Projected from a reference pathway through KEGG orthologs, so not all of it need apply to this organism.
Class: Genetic Information Processing > Translation

Reactions
* L-Tyrosine => L-Tyrosyl-tRNA(Tyr). ATP + L-Tyrosine + tRNA(Tyr) <=> AMP + Diphosphate + L-Tyrosyl-tRNA(Tyr) (R02918, EC 6.1.1.1). Catalysed by tyrosyl-tRNA synthetase: tyrS (K3J57_05280).
* L-Alanine => L-Alanyl-tRNA. ATP + L-Alanine + tRNA(Ala) <=> AMP + Diphosphate + L-Alanyl-tRNA (R03038, EC 6.1.1.7). Catalysed by alanyl-tRNA synthetase: alaS (K3J57_07040).
* L-Arginine => L-Arginyl-tRNA(Arg). ATP + L-Arginine + tRNA(Arg) <=> AMP + Diphosphate + L-Arginyl-tRNA(Arg) (R03646, EC 6.1.1.19). Catalysed by arginyl-tRNA synthetase: argS (K3J57_04630).
* L-Asparaginyl-tRNA(Asn) => L-Aspartyl-tRNA(Asn). L-Asparaginyl-tRNA(Asn) + L-Glutamate + Orthophosphate + ADP <=> L-Aspartyl-tRNA(Asn) + L-Glutamine + ATP + H2O (R04212, EC 6.3.5.6). Catalysed by aspartyl-tRNA(Asn)/glutamyl-tRNA(Gln) amidotransferase subunit A: gatA (K3J57_01915), K3J57_13225; aspartyl-tRNA(Asn)/glutamyl-tRNA(Gln) amidotransferase subunit B: gatB (K3J57_05340); aspartyl-tRNA(Asn)/glutamyl-tRNA(Gln) amidotransferase subunit C: gatC (K3J57_01910).
* L-Cysteine => L-Cysteinyl-tRNA(Cys). ATP + L-Cysteine + tRNA(Cys) <=> AMP + Diphosphate + L-Cysteinyl-tRNA(Cys) (R03650, EC 6.1.1.16). Catalysed by cysteinyl-tRNA synthetase: cysS (K3J57_07160).
* Glutaminyl-tRNA => L-Glutamyl-tRNA(Gln). Glutaminyl-tRNA + L-Glutamate + Orthophosphate + ADP <=> L-Glutamyl-tRNA(Gln) + L-Glutamine + ATP + H2O (R03905, EC 6.3.5.7). Catalysed by aspartyl-tRNA(Asn)/glutamyl-tRNA(Gln) amidotransferase subunit A: gatA, K3J57_13225; aspartyl-tRNA(Asn)/glutamyl-tRNA(Gln) amidotransferase subunit B: gatB; aspartyl-tRNA(Asn)/glutamyl-tRNA(Gln) amidotransferase subunit C: gatC.
* Glycine => Glycyl-tRNA(Gly). ATP + Glycine + tRNA(Gly) <=> AMP + Diphosphate + Glycyl-tRNA(Gly) (R03654, EC 6.1.1.14). Catalysed by glycyl-tRNA synthetase alpha chain: K3J57_10175; glycyl-tRNA synthetase beta chain: glyS (K3J57_10165).
* L-Histidine => L-Histidyl-tRNA(His). ATP + L-Histidine + tRNA(His) <=> AMP + Diphosphate + L-Histidyl-tRNA(His) (R03655, EC 6.1.1.21). Catalysed by histidyl-tRNA synthetase: hisS (K3J57_02230).
* L-Isoleucine => L-Isoleucyl-tRNA(Ile). ATP + L-Isoleucine + tRNA(Ile) <=> AMP + Diphosphate + L-Isoleucyl-tRNA(Ile) (R03656, EC 6.1.1.5). Catalysed by isoleucyl-tRNA synthetase: ileS (K3J57_01725).
* L-Leucine => L-Leucyl-tRNA. ATP + L-Leucine + tRNA(Leu) <=> AMP + Diphosphate + L-Leucyl-tRNA (R03657, EC 6.1.1.4). Catalysed by leucyl-tRNA synthetase: leuS (K3J57_13330).
* L-Lysine => L-Lysyl-tRNA. ATP + L-Lysine + tRNA(Lys) <=> AMP + Diphosphate + L-Lysyl-tRNA (R03658, EC 6.1.1.6). Catalysed by lysyl-tRNA synthetase, class I: K3J57_04355.
* L-Methionine => L-Methionyl-tRNA. ATP + L-Methionine + tRNA(Met) <=> AMP + Diphosphate + L-Methionyl-tRNA (R03659, EC 6.1.1.10). Catalysed by methionyl-tRNA synthetase: metG (K3J57_09495).
* L-Methionyl-tRNA + 10-Formyltetrahydrofolate <=> Tetrahydrofolate + N-Formylmethionyl-tRNA (R03940, EC 2.1.2.9). Catalysed by methionyl-tRNA formyltransferase: fmt (K3J57_00940).
* L-Phenylalanine => L-Phenylalanyl-tRNA(Phe). ATP + L-Phenylalanine + tRNA(Phe) <=> AMP + Diphosphate + L-Phenylalanyl-tRNA(Phe) (R03660, EC 6.1.1.20). Catalysed by phenylalanyl-tRNA synthetase alpha chain: pheS (K3J57_12020); phenylalanyl-tRNA synthetase beta chain: pheT (K3J57_12000).
* L-Proline => L-Prolyl-tRNA(Pro). ATP + L-Proline + tRNA(Pro) <=> AMP + Diphosphate + L-Prolyl-tRNA(Pro) (R03661, EC 6.1.1.15). Catalysed by prolyl-tRNA synthetase: K3J57_03375.
* L-Serine => L-Seryl-tRNA(Ser). ATP + L-Serine + tRNA(Ser) <=> AMP + Diphosphate + L-Seryl-tRNA(Ser) (R03662, EC 6.1.1.11). Catalysed by seryl-tRNA synthetase: serS (K3J57_09450).
* L-Threonine => L-Threonyl-tRNA(Thr). ATP + L-Threonine + tRNA(Thr) <=> AMP + Diphosphate + L-Threonyl-tRNA(Thr) (R03663, EC 6.1.1.3). Catalysed by threonyl-tRNA synthetase: thrS (K3J57_04470).
* L-Tryptophan => L-Tryptophanyl-tRNA(Trp). ATP + L-Tryptophan + tRNA(Trp) <=> AMP + Diphosphate + L-Tryptophanyl-tRNA(Trp) (R03664, EC 6.1.1.2). Catalysed by tryptophanyl-tRNA synthetase: trpS (K3J57_02245).
* L-Valine => L-Valyl-tRNA(Val). ATP + L-Valine + tRNA(Val) <=> AMP + Diphosphate + L-Valyl-tRNA(Val) (R03665, EC 6.1.1.9). Catalysed by valyl-tRNA synthetase: K3J57_03955.
* L-Aspartate => L-Aspartyl-tRNA(Asp). tRNA(Asp) + L-Aspartate + ATP <=> L-Aspartyl-tRNA(Asp) + Diphosphate + AMP (R05577, EC 6.1.1.12). Catalysed by aspartyl-tRNA synthetase: aspS (K3J57_11315).
* L-Glutamate => L-Glutamyl-tRNA(Glu). tRNA(Glu) + L-Glutamate + ATP <=> L-Glutamyl-tRNA(Glu) + Diphosphate + AMP (R05578, EC 6.1.1.17). Catalysed by glutamyl-tRNA synthetase: gltX (K3J57_02440), gltX (K3J57_09010).
* L-Serine => L-Seryl-tRNA(Sec). ATP + L-Serine + tRNA(Sec) <=> AMP + Diphosphate + L-Seryl-tRNA(Sec) (R08218, EC 6.1.1.11). Catalysed by seryl-tRNA synthetase: serS.

Other genes on the map
* K3J57_02865: tRNA-Ala [K14218]
* K3J57_09790: tRNA-Ala [K14218]
* K3J57_12160: tRNA-Ala [K14218]
* K3J57_13120: tRNA-Ala [K14218]
* K3J57_00425: tRNA-Arg [K14219]
* K3J57_06985: tRNA-Arg [K14219]
* K3J57_11070: tRNA-Arg [K14219]
* K3J57_13380: tRNA-Arg [K14219]
* K3J57_05615: tRNA-Asn [K14220]
* K3J57_05900: tRNA-Asn [K14220]
* K3J57_04805: tRNA-Asp [K14221]
* K3J57_04810: tRNA-Asp [K14221]
* K3J57_03895: tRNA-Cys [K14222]
* K3J57_03495: tRNA-Gln [K14223]
* K3J57_08195: tRNA-Glu [K14224]
* K3J57_08215: tRNA-Glu [K14224]
* K3J57_02455: tRNA-Gly [K14225]
* K3J57_05660: tRNA-Gly [K14225]
* K3J57_09660: tRNA-Gly [K14225]
* K3J57_09665: tRNA-Gly [K14225]
* K3J57_08055: tRNA-His [K14226]
* K3J57_09795: tRNA-Ile [K14227]
* K3J57_12165: tRNA-Ile [K14227]
* K3J57_13125: tRNA-Ile [K14227]
* K3J57_04015: tRNA-Leu [K14228]
* K3J57_05055: tRNA-Leu [K14228]
* K3J57_06125: tRNA-Leu [K14228]
* K3J57_10050: tRNA-Leu [K14228]
* K3J57_14820: tRNA-Leu [K14228]
* K3J57_14570: tRNA-Lys [K14229]
* K3J57_05925: tRNA-Ile [K14230]
* K3J57_11980: tRNA-Met [K14230]
* K3J57_13090: tRNA-Met [K14230]
* K3J57_09805: tRNA-Phe [K14231]
* K3J57_04665: tRNA-Pro [K14232]
* K3J57_07495: tRNA-Pro [K14232]
* K3J57_12655: tRNA-Pro [K14232]
* K3J57_06890: tRNA-Ser [K14233]
* K3J57_07185: tRNA-Ser [K14233]
* K3J57_07845: tRNA-Ser [K14233]
* K3J57_10805: tRNA-Ser [K14233]
* K3J57_04230: tRNA-Thr [K14234]
* K3J57_09875: tRNA-Thr [K14234]
* K3J57_14445: tRNA-Thr [K14234]
* K3J57_01175: tRNA-Trp [K14235]
* K3J57_09735: tRNA-Tyr [K14236]
* K3J57_04785: tRNA-Val [K14237]
* K3J57_04790: tRNA-Val [K14237]
* K3J57_12235: tRNA-Val [K14237]
